A KEGG organism pathway
Organism: Mucilaginibacter gotjawali (Prokaryotes > Bacteria > Bacteroidota > Mucilaginibacter)
Genes are placed on KEGG's reference pathway by orthology. The organism may not use every step.

Genes
  racX (MgSA37_03168): putative amino-acid racemase [K01779; EC 5.1.1.13]

Compounds on the reference map, across all species
L-Serine; Viomycin; Bleomycin B2; Microcystin LR; Gramicidin S; Pristinamycin IA; Mycosubtilin; Tyrocidine; Fengycin; Surfactin; Lichenysin D; Iturin A; Bacillomycin D; Syringomycin; Bacitracin A; Aminomalonyl-[acp]; Colibactin

This pathway is Nonribosomal peptide structures - Mucilaginibacter gotjawali.
KEGG pathway mgot01054
Class: Metabolism > Metabolism of terpenoids and polyketides
